Heme O biosynthesis in Deinococcus arcticus

Class: Porphyrin-containing compound metabolism. Proteins placed by automatic annotation (unreviewed entries).

Sub-pathway: heme O from protoheme
Step 1 of 1: heme o synthase (EC 2.5.1.141). Genes: ctaB (C8263_12775, A0A2T3W6D2)
  heme b + (2E,6E)-farnesyl diphosphate + H2O = Fe(II)-heme o + diphosphate [RHEA:28070]
